Organism: Mus musculus
Source: Rat Genome Database disease ontology annotations
Evidence codes: ISO sequence orthology

Genes annotated directly (3):
- Cd40lg (CD40 ligand): ISO PMID:21543760
- Il2rg (interleukin 2 receptor, gamma chain): ISO from CTD; ISO from OMIM; ISO from ClinVar PMID:10794430; 1 more
- Tmco1 (transmembrane and coiled-coil domains 1): ISO from ClinVar PMID:20018682

Further genes annotated to more specific terms (27):
Pik3r1, Fermt3, Tfrc, Il21r, Bach2, Ivns1abp, Pnp2, Pold1, Relb, Lig4, G6pdx, Fasl, Carmil2, Itgb2, Ikbkb, Tnfrsf4, Magt1, Tlr8, Pgm3, Ikbkg, Bcl10, Cd40, Pik3cd, Pnp, Rasgrp2,
Ctnnbl1, Dock2

Disease: combined T cell and B cell immunodeficiency
A primary immunodeficiency disease characterized by impaired T cell-mediated immunity and impaired B cell mediated humoral immunity.
Identifier: DOID:628
Synonyms: CIDX; combined T and B cell immunodeficiency; congenital combined immunodeficiency; IMD6; immunodeficiency 6; XCID
Parent terms: is a X-linked monogenic disease; is a combined immunodeficiency
Child terms with annotated genes: DNA ligase IV deficiency (1); CD40 ligand deficiency (3); immunodeficiency with hyper IgM type 3 (1); immunodeficiency 98 (2); immunodeficiency 99 (1); immunodeficiency 120 (1); X-linked immunodeficiency with magnesium defect, Epstein-Barr virus infection, and neoplasia (1); immunodeficiency 16 (1); immunodeficiency 14 (3); immunodeficiency 37 (1); immunodeficiency 46 (1); immunodeficiency 36 (1); immunodeficiency 40 (1); immunodeficiency 23 (1); immunodeficiency 60 (1); immunodeficiency 15A (1); immunodeficiency 56 (1); immunodeficiency 58 (1); immunodeficiency 53 (1); immunodeficiency 70 (1); purine nucleoside phosphorylase deficiency (2); leukocyte adhesion deficiency (3)
